One subsystem of AGORA2 Blautia luti ERR2221098, a genome-scale metabolic model of Blautia luti ERR2221098, version 2.01: 10 reactions and 15 genes.

- D-Erythrose 4-phosphate + Water + Phosphoenolpyruvate -> 2-Dehydro-3-deoxy-D-arabino-heptonate 7-phosphate + hydrogenphosphate in the cytosol. 3-deoxy-D-arabino-heptulosonate 7-phosphate synthetase (EC 4.1.2.15), encoded by unknown genes and (ERR2221098.contigs.RAST.CDS.1224 or ERR2221098.contigs.RAST.CDS.2533). MetaNetX MNXR1486.
- 2-Dehydro-3-deoxy-D-arabino-heptonate 7-phosphate -> 3-Dehydroquinate + hydrogenphosphate in the cytosol. 3-dehydroquinate synthase (EC 4.2.3.4), encoded by ERR2221098.contigs.RAST.CDS.1026. MetaNetX MNXR1594.
- 3-Dehydroquinate -> 3-Dehydroshikimate + Water in the cytosol. 3-dehydroquinate dehydratase, irreversible (EC 4.2.1.10), encoded by ERR2221098.contigs.RAST.CDS.1896. MetaNetX MNXR55233.
- 3-Dehydroshikimate + proton + Nicotinamide adenine dinucleotide phosphate - reduced <-> Nicotinamide adenine dinucleotide phosphate + Shikimate in the cytosol. shikimate dehydrogenase (EC 1.1.1.25), encoded by ERR2221098.contigs.RAST.CDS.1910 or ERR2221098.contigs.RAST.CDS.1894 or ERR2221098.contigs.RAST.CDS.1054. MetaNetX MNXR55917.
- ATP + Shikimate -> ADP + proton + Shikimate 5-phosphate in the cytosol. shikimate kinase (EC 2.7.1.71), encoded by ERR2221098.contigs.RAST.CDS.2008 or ERR2221098.contigs.RAST.CDS.2264 or ERR2221098.contigs.RAST.CDS.1914. MetaNetX MNXR4842.
- Phosphoenolpyruvate + Shikimate 5-phosphate <-> 5-O-(1-Carboxyvinyl)-3-phosphoshikimate + hydrogenphosphate in the cytosol. 3-phosphoshikimate 1-carboxyvinyltransferase (EC 2.5.1.19), encoded by ERR2221098.contigs.RAST.CDS.3035. MetaNetX MNXR4464.
- 5-O-(1-Carboxyvinyl)-3-phosphoshikimate -> chorismate + hydrogenphosphate in the cytosol. chorismate synthase (EC 4.2.3.5), encoded by ERR2221098.contigs.RAST.CDS.1789. MetaNetX MNXR1160.
- L-Arogenate + Oxaloacetate <-> L-aspartate + Prephenate in the cytosol. L-arogenate:2-oxoglutarate aminotransferase (EC 2.6.1.57), encoded by ERR2221098.contigs.RAST.CDS.3774. MetaNetX MNXR8691.
- proton + Prephenate -> Carbon dioxide + Water + keto-phenylpyruvate in the cytosol. prephenate dehydratase (EC 4.2.1.51), encoded by ERR2221098.contigs.RAST.CDS.2059. MetaNetX MNXR4404.
- 2-Oxoglutarate + L-phenylalanine <-> L-glutamate + keto-phenylpyruvate in the cytosol. Phenylalanine Transaminase (EC 2.6.1.1, 2.6.1.42, 2.6.1.5, 2.6.1.57, 2.6.1.58, 2.6.1.9), encoded by ERR2221098.contigs.RAST.CDS.3774 or (ERR2221098.contigs.RAST.CDS.3383 and unknown gene). Rhea 25155; KEGG R00694; MetaNetX MNXR102631.

Genes: ERR2221098.contigs.RAST.CDS.1789, ERR2221098.contigs.RAST.CDS.1224, ERR2221098.contigs.RAST.CDS.2533, ERR2221098.contigs.RAST.CDS.1026, ERR2221098.contigs.RAST.CDS.1896, ERR2221098.contigs.RAST.CDS.3774, ERR2221098.contigs.RAST.CDS.3383, ERR2221098.contigs.RAST.CDS.2059, ERR2221098.contigs.RAST.CDS.3035, ERR2221098.contigs.RAST.CDS.1910, ERR2221098.contigs.RAST.CDS.1894, ERR2221098.contigs.RAST.CDS.1054, ERR2221098.contigs.RAST.CDS.2008, ERR2221098.contigs.RAST.CDS.2264, ERR2221098.contigs.RAST.CDS.1914

Subsystem: Phenylalanine metabolism